UDP-N-acetyl-alpha-D-glucosamine biosynthesis in Salirhabdus euzebyi

Class: Nucleotide-sugar biosynthesis. Proteins placed by automatic annotation (unreviewed entries).

Sub-pathway: UDP-N-acetyl-alpha-D-glucosamine from N-acetyl-alpha-D-glucosamine 1-phosphate
Step 1 of 1: UDP-N-acetylglucosamine diphosphorylase (EC 2.7.7.23); glucosamine-1-phosphate N-acetyltransferase (EC 2.3.1.157). Genes: glmU (HNQ94_003740, A0A841QAC7)
  N-acetyl-alpha-D-glucosamine 1-phosphate + UTP + H(+) = UDP-N-acetyl-alpha-D-glucosamine + diphosphate [RHEA:13509]
  alpha-D-glucosamine 1-phosphate + acetyl-CoA = N-acetyl-alpha-D-glucosamine 1-phosphate + CoA + H(+) [RHEA:13725]
